PHAs Metabolism in Pseudoruegeria marinistellae SF 16
Subsystem of EMBL GEMs Pseudoruegeria marinistellae SF 16, a genome-scale metabolic model of Pseudoruegeria marinistellae SF 16. It holds 18 reactions and 2 genes.
The model file names no subsystems; reactions are grouped by the subsystem or pathway that their identifiers have in BiGG, VMH, KEGG or MetaCyc, so a group may be only a fragment of its pathway.

1. 3 Hydroxyacyl ACPCoA Transacylase
   (R)-3-Hydroxyhexanoyl-[acyl-carrier protein] + CoA <-> Acyl carrier protein + (R)-Hydroxyhexanoyl-CoA  (cytosol)

2. 3 Hydroxyacyl ACPCoA Transacylase
   (R)-3-Hydroxyoctanoyl-[acyl-carrier protein] + CoA <-> Acyl carrier protein + (R)-Hydroxyoctanoyl-CoA  (cytosol)

3. PHAPC80
   (R)-Hydroxyoctanoyl-CoA + Medium-chain length Polyhydroxyalkanoate growing. -> CoA + C8:0-Medium-chain length Polyhydroxyalkanoate.  (cytosol)
   Genes: WP_068114678.1

4. DPHAPC80
   CoA + C8:0-Medium-chain length Polyhydroxyalkanoate. -> (R)-Hydroxyoctanoyl-CoA + Medium-chain length Polyhydroxyalkanoate growing.  (cytosol)

5. 3R  3 Hydroxyacyl CoANADP oxidoreductase, EC 1.1.1.36
   3-Oxooctanoyl-CoA + H+ + NADPH <-> NADP+ + (R)-Hydroxyoctanoyl-CoA  (cytosol)
   Genes: WP_068115923.1

6. PHAPC100
   (R)-Hydroxydecanoyl-CoA + Medium-chain length Polyhydroxyalkanoate growing. -> CoA + C10:0-Medium-chain length Polyhydroxyalkanoate.  (cytosol)
   Genes: WP_068114678.1

7. DPHAPC100
   CoA + C10:0-Medium-chain length Polyhydroxyalkanoate. -> (R)-Hydroxydecanoyl-CoA + Medium-chain length Polyhydroxyalkanoate growing.  (cytosol)

8. PHAPC120
   (R)-3-Hydroxydodecanoyl-CoA + Medium-chain length Polyhydroxyalkanoate growing. -> CoA + C12:0-Medium-chain length Polyhydroxyalkanoate.  (cytosol)
   Genes: WP_068114678.1

9. DPHAPC120
   CoA + C12:0-Medium-chain length Polyhydroxyalkanoate. -> (R)-3-Hydroxydodecanoyl-CoA + Medium-chain length Polyhydroxyalkanoate growing.  (cytosol)

10. PHAPC121
   (R)-Hydroxydodecanoyl-5-en-CoA + Medium-chain length Polyhydroxyalkanoate growing. -> CoA + C12:1-Medium-chain length Polyhydroxyalkanoate.  (cytosol)
   Genes: WP_068114678.1

11. DPHAPC121
   CoA + C12:1-Medium-chain length Polyhydroxyalkanoate. -> (R)-Hydroxydodecanoyl-5-en-CoA + Medium-chain length Polyhydroxyalkanoate growing.  (cytosol)

12. PHAPC140
   (R)-3-hydroxytetradecanoyl-coa + Medium-chain length Polyhydroxyalkanoate growing. -> CoA + C14:0-Medium-chain length Polyhydroxyalkanoate.  (cytosol)
   Genes: WP_068114678.1

13. DPHAPC140
   CoA + C14:0-Medium-chain length Polyhydroxyalkanoate. -> (R)-3-hydroxytetradecanoyl-coa + Medium-chain length Polyhydroxyalkanoate growing.  (cytosol)

14. PHAPC141
   (R)-3-hydroxy-cis-myristol-7-eoyl-CoA + Medium-chain length Polyhydroxyalkanoate growing. -> CoA + C14:1-Medium-chain length Polyhydroxyalkanoate.  (cytosol)
   Genes: WP_068114678.1

15. DPHAPC141
   CoA + C14:1-Medium-chain length Polyhydroxyalkanoate. -> (R)-3-hydroxy-cis-myristol-7-eoyl-CoA + Medium-chain length Polyhydroxyalkanoate growing.  (cytosol)

16. PHAPC60
   (R)-Hydroxyhexanoyl-CoA + Medium-chain length Polyhydroxyalkanoate growing. -> CoA + C6:0-Medium-chain length Polyhydroxyalkanoate  (cytosol)
   Genes: WP_068114678.1

17. DPHAPC60
   CoA + C6:0-Medium-chain length Polyhydroxyalkanoate -> (R)-Hydroxyhexanoyl-CoA + Medium-chain length Polyhydroxyalkanoate growing.  (cytosol)

18. 3R  3 Hydroxyacyl CoANADP oxidoreductase, EC 1.1.1.36
   3-Oxohexanoyl-CoA + H+ + NADPH <-> NADP+ + (R)-Hydroxyhexanoyl-CoA  (cytosol)
   Genes: WP_068115923.1